A KEGG organism pathway
Organism: Scytonema sp. HK-05 (Prokaryotes > Bacteria > Cyanobacteriota > Scytonema)
Genes are placed on KEGG's reference pathway by orthology. The organism may not use every step.

Reactions:
Phosphoenolpyruvate <=> 3-Phosphonopyruvate (R00661, EC 5.4.2.9). Catalysed by phosphoenolpyruvate phosphomutase: SAMD_46620.
3-Phosphonopyruvate => Phosphonoacetaldehyde. 3-Phosphonopyruvate <=> Phosphonoacetaldehyde + CO2 (R04053, EC 4.1.1.82). Catalysed by phosphonopyruvate decarboxylase: SAMD_46610.
2-Aminoethylphosphonate => Phosphonoacetaldehyde. 2-Aminoethylphosphonate + Pyruvate <=> Phosphonoacetaldehyde + L-Alanine (R04152, EC 2.6.1.37). Catalysed by 2-aminoethylphosphonate-pyruvate transaminase: SAMD_46590.
2-Aminoethylphosphonate => (2-Amino-1-hydroxyethyl)phosphonate. 2-Aminoethylphosphonate + 2-Oxoglutarate + Oxygen <=> (2-Amino-1-hydroxyethyl)phosphonate + Succinate + CO2 (R10724, EC 1.14.11.46). Catalysed by 2-aminoethylphosphonate dioxygenase: SAMD_46650.

Name of this pathway: Phosphonate and phosphinate metabolism - Scytonema sp. HK-05
KEGG pathway scyt00440
Class: Metabolism > Metabolism of other amino acids

Natural products containing carbon-phosphorous bonds, so-called C-P compounds, are derivatives of phosphonate and phosphinate with substitution of alkyl group for hydrogen of phosphorus-hydrogen bonds. C-P compounds have been found in many organisms, but only protists and bacteria, mostly Actinobacteria, have biosynthetic capacity. A common reaction in the biosynthetic pathway is C-P bond forming reaction from phosphoenolpyruvate (PEP) to phosphonopyruvate (PnPy) catalyzed by PEP phosphomutase. 2-Aminoethylphosphonate (AEP) is the most abundant C-P compound in the natural world. AEP derivatives include phosphonoprotein, phosphonoglycan, and phosphonolipid. Other known C-P compounds are bioactive substances used in medicine (antibiotics) and agriculture (herbicide) such as fosfomycin, FR-33289, rhizocticin, and bialaphos.
